Limonene and pinene degradation - Paraburkholderia caledonica
KEGG pathway pcj00903
Organism: Paraburkholderia caledonica (Prokaryotes > Bacteria > Betaproteobacteria > Paraburkholderia)
The steps and any description are KEGG's general ones. This genome's genes are matched to them by orthology.
Only part of this genome's gene assignments is listed here.
Class: Metabolism > Metabolism of terpenoids and polyketides

Reactions
* (3S,6R)-6-Isopropenyl-3-methyl-2-oxo-oxepanone => (5R)-6-Hydroxy-5-isopropenyl-2-methylhexanoate. (3S,6R)-6-Isopropenyl-3-methyl-2-oxo-oxepanone + H2O <=> (5R)-6-Hydroxy-5-isopropenyl-2-methylhexanoate (R06391, EC 3.1.1.83). Catalysed by epsilon-lactone hydrolase: CUJ87_01815.
* (4R,7R)-4-Isopropenyl-7-methyl-2-oxo-oxepanone => (3R)-6-Hydroxy-3-isopropenyl-heptanoate. (4R,7R)-4-Isopropenyl-7-methyl-2-oxo-oxepanone + H2O <=> (3R)-6-Hydroxy-3-isopropenyl-heptanoate (R06390, EC 3.1.1.83). Catalysed by epsilon-lactone hydrolase: CUJ87_01815.
* Perillyl aldehyde => Perillic acid. Perillyl aldehyde + H2O + NAD+ <=> Perillic acid + NADH + H+ (R06366, EC 1.2.1.3). Catalysed by aldehyde dehydrogenase (NAD+): CUJ87_04380, CUJ87_08575, CUJ87_09250, CUJ87_11115, CUJ87_25045, CUJ87_29950, CUJ87_30190.
* (3S,6S)-6-Isopropenyl-3-methyl-2-oxo-oxepanone => (5S)-6-Hydroxy-5-isopropenyl-2-methylhexanoate. (3S,6S)-6-Isopropenyl-3-methyl-2-oxo-oxepanone + H2O <=> (5S)-6-Hydroxy-5-isopropenyl-2-methylhexanoate (R06393, EC 3.1.1.83). Catalysed by epsilon-lactone hydrolase: CUJ87_01815.
* (4S,7R)-4-Isopropenyl-7-methyl-2-oxo-oxepanone => (3S)-6-Hydroxy-3-isopropenyl-heptanoate. (4S,7R)-4-Isopropenyl-7-methyl-2-oxo-oxepanone + H2O <=> (3S)-6-Hydroxy-3-isopropenyl-heptanoate (R06392, EC 3.1.1.83). Catalysed by epsilon-lactone hydrolase: CUJ87_01815.
